Alpha-ribazole biosynthesis in Subdoligranulum variabile DSM 15176

Class: Nucleoside biosynthesis. Proteins placed by automatic annotation (unreviewed entries).

Sub-pathway: alpha-ribazole from 5,6-dimethylbenzimidazole
Step 1 of 2: nicotinate-nucleotide--dimethylbenzimidazole phosphoribosyltransferase (EC 2.4.2.21). Genes: cobT (SUBVAR_05483, D1PMC3)
  5,6-dimethylbenzimidazole + nicotinate beta-D-ribonucleotide = alpha-ribazole 5'-phosphate + nicotinate + H(+) [RHEA:11196]
